One subsystem of EMBL GEMs Corynebacterium renale CIP 52 96, a genome-scale metabolic model of Corynebacterium renale CIP 52 96: 10 reactions and 12 genes.
The model file names no subsystems; reactions are grouped by the subsystem or pathway that their identifiers have in BiGG, VMH, KEGG or MetaCyc, so a group may be only a fragment of its pathway.

- S-Adenosyl-L-homocysteine + H2O ⇌ Adenosine + L-Homocysteine in the cytosol. Adenosylhomocysteinase (EC 3.3.1.1), encoded by WP_048381425.1.
- L-Homocysteine + L-Serine → L-Cystathionine + H2O in the cytosol. Cystathionine beta synthase (EC 4.2.1.22), no gene assigned.
- L-Cystathionine + H2O → L-Homocysteine + Ammonium + Pyruvate in the cytosol. Cystathionine b-lyase (EC 4.4.1.8), encoded by WP_048379531.1 or WP_048381491.1.
- 5-Methyltetrahydrofolate + L-Homocysteine → H+ + L-Methionine + 5,6,7,8-Tetrahydrofolate in the cytosol. Methionine synthase (EC 2.1.1.13), encoded by WP_048379354.1 or WP_048380097.1.
- ATP + H2O + L-Methionine → S-Adenosyl-L-methionine + Phosphate + Diphosphate in the cytosol. Methionine adenosyltransferase (EC 2.5.1.6), encoded by WP_048381597.1.
- Hydrogen peroxide + L-Methionine → H2O + L-Methionine Sulfoxide in the cytosol. Methionine oxidation (spontaneous), spontaneous (no gene).
- L-Methionine Sulfoxide + Reduced thioredoxin → H2O + L-Methionine + Oxidized thioredoxin in the cytosol. L-methionine-S-oxide reductase (EC 1.8.4.14), encoded by (WP_048378819.1 and WP_048381150.1) or (WP_048381150.1 and WP_048381793.1) or (WP_048381150.1 and WP_048381897.1).
- Hydrogen peroxide + L-Methionine → H2O + L-methionine-R-sulfoxide in the cytosol. Methionine oxidation 2 (spontaneous), spontaneous (no gene).
- L-methionine-R-sulfoxide + Reduced thioredoxin → H2O + L-Methionine + Oxidized thioredoxin in the cytosol. L-methionine-R-sulfoxide reductase (EC 1.8.4.14), encoded by WP_083985921.1.
- S-Adenosyl-L-homocysteine + H2O → Adenine + S-Ribosyl-L-homocysteine in the cytosol. S-adenosylhomocysteine nucleosidase (EC 3.2.2.9), encoded by WP_048379471.1.

Genes: WP_048381425.1, WP_048379471.1, WP_048379531.1, WP_048381491.1, WP_048381597.1, WP_048379354.1, WP_048380097.1, WP_048378819.1, WP_048381150.1, WP_048381793.1, WP_048381897.1, WP_083985921.1

Subsystem: Methionine Metabolism